MapMan bin: Vesicle trafficking > multi-pathway trafficking regulation > vesicle tethering > GARP/EARP complexes > component VPS51/UNH
Species: Solanum lycopersicum
Database: MapMan bin assignment (MapMan store resource 539)
Identifier: 22.5.2.8.1
Parent bin: Vesicle trafficking > multi-pathway trafficking regulation > vesicle tethering > GARP/EARP complexes

Genes assigned to this bin (2):
- LOC101266728 (vacuolar protein sorting-associated protein 51 homolog)
- LOC101268609 (vacuolar protein sorting-associated protein 51 homolog)
